Minicystis-rosea (paromita98/RECONSTRUCTION-OF-GENOME-SCALE-METABOLIC-MODEL): gondoate biosynthesis (anaerobic)
Organism: Minicystis rosea
56 reactions and 12 genes.

1. Dodecanoyl-[acyl-carrier protein]:malonyl-CoA C-acyltransferase(decarboxylating, oxoacyl- and enoyl-reducing) (rxn05324_c0), EC 2.3.1.86
   H+ + NADH + (2E)-Dodecenoyl-[acp] => NAD + Dodecanoyl-ACP  (cytosol)
   Genes: NZ_CP016211_1_13304001_13305551 or NZ_CP016211_1_13551650_13550145 or NZ_CP016211_1_3178756_3177104 or NZ_CP016211_1_5282130_5280631 or NZ_CP016211_1_8035431_8036960 or NZ_CP016211_1_8438867_8440465 or NZ_CP016211_1_9373393_9375018
   KEGG R04724; MetaNetX MNXR109080

2. dodecanoyl-[acyl-carrier-protein]:malonyl-[acyl-carrier-protein] C-acyltransferase (decarboxylating) (rxn05345_c0), EC 2.3.1.86
   H+ + Dodecanoyl-ACP + Malonyl-acyl-carrierprotein- => CO2 + 3-oxotetradecanoyl-acp + ACP  (cytosol)
   Genes: NZ_CP016211_1_13304001_13305551 or NZ_CP016211_1_13551650_13550145 or NZ_CP016211_1_13983376_13982402 or NZ_CP016211_1_3178756_3177104 or NZ_CP016211_1_3443720_3442746 or NZ_CP016211_1_5282130_5280631 or NZ_CP016211_1_5654920_5653655 or NZ_CP016211_1_5961538_5960567 or NZ_CP016211_1_8035431_8036960 or NZ_CP016211_1_8438867_8440465 or NZ_CP016211_1_9373393_9375018
   KEGG R04726; MetaNetX MNXR109082

3. (3R)-3-Hydroxytetradecanoyl-[acyl-carrier-protein]:NADP+ oxidoreductase (rxn05342_c0), EC 2.3.1.86
   NADP + HMA <=> H+ + NADPH + 3-oxotetradecanoyl-acp  (cytosol)
   Genes: NZ_CP016211_1_13304001_13305551 or NZ_CP016211_1_13551650_13550145 or NZ_CP016211_1_3178756_3177104 or NZ_CP016211_1_3427563_3426823 or NZ_CP016211_1_5282130_5280631 or NZ_CP016211_1_8035431_8036960 or NZ_CP016211_1_8438867_8440465 or NZ_CP016211_1_9373393_9375018
   KEGG R04566; MetaNetX MNXR94944

4. (3R)-3-Hydroxybutanoyl-[acyl-carrier-protein] hydro-lyase (rxn05329_c0), EC 4.2.1.59, 4.2.1.58, 4.2.1.60, 4.2.1.61
   (R)-3-Hydroxybutanoyl-[acyl-carrier protein] => H2O + But-2-enoyl-[acyl-carrier protein]  (cytosol)
   KEGG R04428; MetaNetX MNXR94886

5. Butyryl-[acyl-carrier protein]:malonyl-CoA C-acyltransferase(decarboxylating, oxoacyl- and enoyl-reducing) (rxn05322_c0), EC 2.3.1.86
   H+ + NADH + But-2-enoyl-[acyl-carrier protein] => NAD + Butyryl-ACP  (cytosol)
   Genes: NZ_CP016211_1_13304001_13305551 or NZ_CP016211_1_13551650_13550145 or NZ_CP016211_1_3178756_3177104 or NZ_CP016211_1_5282130_5280631 or NZ_CP016211_1_8035431_8036960 or NZ_CP016211_1_8438867_8440465 or NZ_CP016211_1_9373393_9375018
   KEGG R04429; MetaNetX MNXR108883

6. butyryl-[acyl-carrier protein]:malonyl-[acyl-carrier-protein] C-acyltransferase (decarboxylating) (rxn05346_c0), EC 2.3.1.86
   H+ + Butyryl-ACP + Malonyl-acyl-carrierprotein- => CO2 + 3-Oxohexanoyl-[acp] + ACP  (cytosol)
   Genes: NZ_CP016211_1_13304001_13305551 or NZ_CP016211_1_13551650_13550145 or NZ_CP016211_1_13983376_13982402 or NZ_CP016211_1_3178756_3177104 or NZ_CP016211_1_3443720_3442746 or NZ_CP016211_1_5282130_5280631 or NZ_CP016211_1_5654920_5653655 or NZ_CP016211_1_5961538_5960567 or NZ_CP016211_1_8035431_8036960 or NZ_CP016211_1_8438867_8440465 or NZ_CP016211_1_9373393_9375018
   KEGG R04952; MetaNetX MNXR109245

7. (3R)-3-Hydroxyhexanoyl-[acyl-carrier-protein]:NADP+ oxidoreductase (rxn05337_c0), EC 2.3.1.86
   NADP + D-3-Hydroxyhexanoyl-[acp] <=> H+ + NADPH + 3-Oxohexanoyl-[acp]  (cytosol)
   Genes: NZ_CP016211_1_13304001_13305551 or NZ_CP016211_1_13551650_13550145 or NZ_CP016211_1_3178756_3177104 or NZ_CP016211_1_3427563_3426823 or NZ_CP016211_1_5282130_5280631 or NZ_CP016211_1_8035431_8036960 or NZ_CP016211_1_8438867_8440465 or NZ_CP016211_1_9373393_9375018
   KEGG R04953; MetaNetX MNXR94952

8. 3-hydroxyacyl-[acyl-carrier-protein] dehydratase (n-C4:0) (rxn07981_c0), EC 4.2.1.59, 4.2.1.58, 4.2.1.60, 4.2.1.61
   (R)-3-Hydroxyacyl-[acyl-carrier protein] <=> H2O + But-2-enoyl-[acyl-carrier protein]  (cytosol)

9. (3R)-3-Hydroxybutanoyl-[acyl-carrier-protein] hydro-lyase (rxn05330_c0), EC 2.3.1.86
   D-3-Hydroxyhexanoyl-[acp] <=> H2O + (2E)-Hexenoyl-[acp]  (cytosol)
   Genes: NZ_CP016211_1_13304001_13305551 or NZ_CP016211_1_13551650_13550145 or NZ_CP016211_1_3178756_3177104 or NZ_CP016211_1_5282130_5280631 or NZ_CP016211_1_8035431_8036960 or NZ_CP016211_1_8438867_8440465 or NZ_CP016211_1_9373393_9375018
   KEGG R04954; MetaNetX MNXR94887

10. Hexanoyl-[acyl-carrier protein]:malonyl-CoA C-acyltransferase(decarboxylating, oxoacyl- and enoyl-reducing) (rxn05326_c0), EC 2.3.1.86
   H+ + NADH + (2E)-Hexenoyl-[acp] => NAD + Hexanoyl-ACP  (cytosol)
   Genes: NZ_CP016211_1_13304001_13305551 or NZ_CP016211_1_13551650_13550145 or NZ_CP016211_1_3178756_3177104 or NZ_CP016211_1_5282130_5280631 or NZ_CP016211_1_8035431_8036960 or NZ_CP016211_1_8438867_8440465 or NZ_CP016211_1_9373393_9375018
   KEGG R04955; MetaNetX MNXR109246

11. hexanoyl-[acyl-carrier protein]:malonyl-[acyl-carrier-protein] C-acyltransferase (decarboxylating) (rxn05350_c0), EC 2.3.1.86
   H+ + Hexanoyl-ACP + Malonyl-acyl-carrierprotein- => CO2 + 3-oxooctanoyl-acp + ACP  (cytosol)
   Genes: NZ_CP016211_1_13304001_13305551 or NZ_CP016211_1_13551650_13550145 or NZ_CP016211_1_13983376_13982402 or NZ_CP016211_1_3178756_3177104 or NZ_CP016211_1_3443720_3442746 or NZ_CP016211_1_5282130_5280631 or NZ_CP016211_1_5654920_5653655 or NZ_CP016211_1_5961538_5960567 or NZ_CP016211_1_8035431_8036960 or NZ_CP016211_1_8438867_8440465 or NZ_CP016211_1_9373393_9375018
   KEGG R04957; MetaNetX MNXR109248

12. (3R)-3-Hydroxyoctanoyl-[acyl-carrier-protein]:NADP+ oxidoreductase (rxn05341_c0), EC 2.3.1.86
   NADP + (R)-3-Hydroxyoctanoyl-[acyl-carrier protein] <=> H+ + NADPH + 3-oxooctanoyl-acp  (cytosol)
   Genes: NZ_CP016211_1_13304001_13305551 or NZ_CP016211_1_13551650_13550145 or NZ_CP016211_1_3178756_3177104 or NZ_CP016211_1_3427563_3426823 or NZ_CP016211_1_5282130_5280631 or NZ_CP016211_1_8035431_8036960 or NZ_CP016211_1_8438867_8440465 or NZ_CP016211_1_9373393_9375018
   KEGG R04536; MetaNetX MNXR94953

13. (3R)-3-Hydroxypalmitoyl-[acyl-carrier-protein] hydro-lyase (rxn05332_c0), EC 2.3.1.86
   R-3-hydroxypalmitoyl-acyl-carrierprotein- <=> H2O + (2E)-Hexadecenoyl-[acp]  (cytosol)
   Genes: NZ_CP016211_1_13304001_13305551 or NZ_CP016211_1_13551650_13550145 or NZ_CP016211_1_3178756_3177104 or NZ_CP016211_1_5282130_5280631 or NZ_CP016211_1_8035431_8036960 or NZ_CP016211_1_8438867_8440465 or NZ_CP016211_1_9373393_9375018
   KEGG R04544; MetaNetX MNXR94881

14. Hexadecanoyl-[acyl-carrier protein]:malonyl-CoA C-acyltransferase(decarboxylating, oxoacyl- and enoyl-reducing) (rxn05328_c0), EC 2.3.1.86
   H+ + NADH + (2E)-Hexadecenoyl-[acp] => NAD + hexadecanoyl-acp  (cytosol)
   Genes: NZ_CP016211_1_13304001_13305551 or NZ_CP016211_1_13551650_13550145 or NZ_CP016211_1_3178756_3177104 or NZ_CP016211_1_5282130_5280631 or NZ_CP016211_1_8035431_8036960 or NZ_CP016211_1_8438867_8440465 or NZ_CP016211_1_9373393_9375018
   KEGG R04969; MetaNetX MNXR109258

15. trans hexadecenoyl-[acp] reductase (rxn08392_c0), EC 1.3.1.9
   H+ + NADH + (2E)-Hexadecenoyl-[acp] => NAD + Palmitoyl-ACP  (cytosol)

16. 3-oxoacyl-[acyl-carrier-protein] synthase (n-C18:0) (rxn08001_c0), EC 2.3.1.179, 2.3.1.41
   H+ + Malonyl-acyl-carrierprotein- + Palmitoyl-ACP => CO2 + ACP + 3-Oxooctadecanoyl-[acyl-carrier protein]  (cytosol)
   Genes: NZ_CP016211_1_5654920_5653655

17. 3-oxoacyl-[acyl-carrier-protein] reductase (n-C18:0) (rxn07992_c0), EC 1.1.1.100
   H+ + NADPH + 3-Oxooctadecanoyl-[acyl-carrier protein] <=> NADP + R-3-Hydroxyoctadecanoyl-acyl-carrierprotein-  (cytosol)
   Genes: NZ_CP016211_1_3427563_3426823

18. 3-hydroxyacyl-[acyl-carrier-protein] dehydratase (n-C18:0) (rxn07979_c0), EC 4.2.1.59, 4.2.1.58, 4.2.1.60, 4.2.1.61
   R-3-Hydroxyoctadecanoyl-acyl-carrierprotein- => H2O + trans-octadec-2-enoyl-[acyl-carrier protein]  (cytosol)
   KEGG R07764; MetaNetX MNXR94883

19. (3R)-3-Hydroxybutanoyl-[acyl-carrier-protein] hydro-lyase (rxn05334_c0), EC 2.3.1.86
   (R)-3-Hydroxyoctanoyl-[acyl-carrier protein] => H2O + (2E)-Octenoyl-[acp]  (cytosol)
   Genes: NZ_CP016211_1_13304001_13305551 or NZ_CP016211_1_13551650_13550145 or NZ_CP016211_1_3178756_3177104 or NZ_CP016211_1_5282130_5280631 or NZ_CP016211_1_8035431_8036960 or NZ_CP016211_1_8438867_8440465 or NZ_CP016211_1_9373393_9375018
   KEGG R04537; MetaNetX MNXR94888

20. Octanoyl-[acyl-carrier protein]:malonyl-CoA C-acyltransferase(decarboxylating, oxoacyl- and enoyl-reducing) (rxn05325_c0), EC 2.3.1.86
   H+ + NADH + (2E)-Octenoyl-[acp] => NAD + Octanoyl-ACP  (cytosol)
   Genes: NZ_CP016211_1_13304001_13305551 or NZ_CP016211_1_13551650_13550145 or NZ_CP016211_1_3178756_3177104 or NZ_CP016211_1_5282130_5280631 or NZ_CP016211_1_8035431_8036960 or NZ_CP016211_1_8438867_8440465 or NZ_CP016211_1_9373393_9375018
   KEGG R04958; MetaNetX MNXR109249

21. Octanoyl-[acyl-carrier protein]:malonyl-[acyl-carrier-protein] C-acyltransferase (decarboxylating) (rxn05343_c0), EC 2.3.1.86
   H+ + Octanoyl-ACP + Malonyl-acyl-carrierprotein- => CO2 + 3-oxodecanoyl-acp + ACP  (cytosol)
   Genes: NZ_CP016211_1_13304001_13305551 or NZ_CP016211_1_13551650_13550145 or NZ_CP016211_1_13983376_13982402 or NZ_CP016211_1_3178756_3177104 or NZ_CP016211_1_3443720_3442746 or NZ_CP016211_1_5282130_5280631 or NZ_CP016211_1_5654920_5653655 or NZ_CP016211_1_5961538_5960567 or NZ_CP016211_1_8035431_8036960 or NZ_CP016211_1_8438867_8440465 or NZ_CP016211_1_9373393_9375018
   KEGG R04960; MetaNetX MNXR109251

22. (3R)-3-Hydroxydecanoyl-[acyl-carrier-protein]:NADP+ oxidoreductase (rxn05338_c0), EC 2.3.1.86
   H+ + NADPH + 3-oxodecanoyl-acp => NADP + (R)-3-Hydroxydecanoyl-[acyl-carrier protein]  (cytosol)
   Genes: NZ_CP016211_1_13304001_13305551 or NZ_CP016211_1_13551650_13550145 or NZ_CP016211_1_3178756_3177104 or NZ_CP016211_1_3427563_3426823 or NZ_CP016211_1_5282130_5280631 or NZ_CP016211_1_8035431_8036960 or NZ_CP016211_1_8438867_8440465 or NZ_CP016211_1_9373393_9375018
   KEGG R04534; MetaNetX MNXR94941

23. (3R)-3-Hydroxybutanoyl-[acyl-carrier-protein] hydro-lyase (rxn05333_c0), EC 2.3.1.86
   (R)-3-Hydroxydecanoyl-[acyl-carrier protein] <=> H2O + (2E)-Decenoyl-[acp]  (cytosol)
   Genes: NZ_CP016211_1_13304001_13305551 or NZ_CP016211_1_13551650_13550145 or NZ_CP016211_1_3178756_3177104 or NZ_CP016211_1_5282130_5280631 or NZ_CP016211_1_8035431_8036960 or NZ_CP016211_1_8438867_8440465 or NZ_CP016211_1_9373393_9375018
   KEGG R04535; MetaNetX MNXR94876

24. Decanoyl-[acyl-carrier protein]:malonyl-CoA C-acyltransferase(decarboxylating, oxoacyl- and enoyl-reducing) (rxn05327_c0), EC 2.3.1.86
   H+ + NADH + (2E)-Decenoyl-[acp] => NAD + Decanoyl-ACP  (cytosol)
   Genes: NZ_CP016211_1_13304001_13305551 or NZ_CP016211_1_13551650_13550145 or NZ_CP016211_1_3178756_3177104 or NZ_CP016211_1_5282130_5280631 or NZ_CP016211_1_8035431_8036960 or NZ_CP016211_1_8438867_8440465 or NZ_CP016211_1_9373393_9375018
   KEGG R04961; MetaNetX MNXR109252

25. Decanoyl-[acyl-carrier protein]:malonyl-[acyl-carrier-protein] C-acyltransferase (decarboxylating) (rxn05348_c0), EC 2.3.1.86
   H+ + Decanoyl-ACP + Malonyl-acyl-carrierprotein- => CO2 + 3-oxododecanoyl-acp + ACP  (cytosol)
   Genes: NZ_CP016211_1_13304001_13305551 or NZ_CP016211_1_13551650_13550145 or NZ_CP016211_1_13983376_13982402 or NZ_CP016211_1_3178756_3177104 or NZ_CP016211_1_3443720_3442746 or NZ_CP016211_1_5282130_5280631 or NZ_CP016211_1_5654920_5653655 or NZ_CP016211_1_5961538_5960567 or NZ_CP016211_1_8035431_8036960 or NZ_CP016211_1_8438867_8440465 or NZ_CP016211_1_9373393_9375018
   KEGG R04963; MetaNetX MNXR109254

26. (3R)-3-Hydroxydodecanoyl-[acyl-carrier-protein]:NADP+ oxidoreductase (rxn05340_c0), EC 2.3.1.86
   NADP + D-3-Hydroxydodecanoyl-[acp] <=> H+ + NADPH + 3-oxododecanoyl-acp  (cytosol)
   Genes: NZ_CP016211_1_13304001_13305551 or NZ_CP016211_1_13551650_13550145 or NZ_CP016211_1_3178756_3177104 or NZ_CP016211_1_3427563_3426823 or NZ_CP016211_1_5282130_5280631 or NZ_CP016211_1_8035431_8036960 or NZ_CP016211_1_8438867_8440465 or NZ_CP016211_1_9373393_9375018
   KEGG R04964; MetaNetX MNXR94942

27. (3R)-3-Hydroxypalmitoyl-[acyl-carrier-protein] hydro-lyase (rxn05335_c0), EC 2.3.1.86
   HMA <=> H2O + (2E)-Tetradecenoyl-[acp]  (cytosol)
   Genes: NZ_CP016211_1_13304001_13305551 or NZ_CP016211_1_13551650_13550145 or NZ_CP016211_1_3178756_3177104 or NZ_CP016211_1_5282130_5280631 or NZ_CP016211_1_8035431_8036960 or NZ_CP016211_1_8438867_8440465 or NZ_CP016211_1_9373393_9375018
   KEGG R04568; MetaNetX MNXR94879

28. Tetradecanoyl-[acyl-carrier protein]:malonyl-CoA C-acyltransferase(decarboxylating, oxoacyl- and enoyl-reducing) (rxn05323_c0), EC 2.3.1.86
   H+ + NADH + (2E)-Tetradecenoyl-[acp] => NAD + Myristoyl-ACP  (cytosol)
   Genes: NZ_CP016211_1_13304001_13305551 or NZ_CP016211_1_13551650_13550145 or NZ_CP016211_1_3178756_3177104 or NZ_CP016211_1_5282130_5280631 or NZ_CP016211_1_8035431_8036960 or NZ_CP016211_1_8438867_8440465 or NZ_CP016211_1_9373393_9375018
   KEGG R04966; MetaNetX MNXR109255

29. Tetradecanoyl-[acyl-carrier protein]:malonyl-[acyl-carrier-protein] C-acyltransferase (decarboxylating) (rxn05344_c0), EC 2.3.1.86
   H+ + Myristoyl-ACP + Malonyl-acyl-carrierprotein- => CO2 + 3-oxohexadecanoyl-acp + ACP  (cytosol)
   Genes: NZ_CP016211_1_13304001_13305551 or NZ_CP016211_1_13551650_13550145 or NZ_CP016211_1_13983376_13982402 or NZ_CP016211_1_3178756_3177104 or NZ_CP016211_1_3443720_3442746 or NZ_CP016211_1_5282130_5280631 or NZ_CP016211_1_5654920_5653655 or NZ_CP016211_1_5961538_5960567 or NZ_CP016211_1_8035431_8036960 or NZ_CP016211_1_8438867_8440465 or NZ_CP016211_1_9373393_9375018
   KEGG R04968; MetaNetX MNXR109257

30. (3R)-3-Hydroxypalmitoyl-[acyl-carrier-protein]:NADP+ oxidoreductase (rxn05336_c0), EC 2.3.1.86
   NADP + R-3-hydroxypalmitoyl-acyl-carrierprotein- <=> H+ + NADPH + 3-oxohexadecanoyl-acp  (cytosol)
   Genes: NZ_CP016211_1_13304001_13305551 or NZ_CP016211_1_13551650_13550145 or NZ_CP016211_1_3178756_3177104 or NZ_CP016211_1_3427563_3426823 or NZ_CP016211_1_5282130_5280631 or NZ_CP016211_1_8035431_8036960 or NZ_CP016211_1_8438867_8440465 or NZ_CP016211_1_9373393_9375018
   KEGG R04543; MetaNetX MNXR94946

31. (3R)-3-Hydroxybutanoyl-[acyl-carrier protein]:NADP+ oxidoreductase (rxn05339_c0), EC 2.3.1.86
   NADP + (R)-3-Hydroxybutanoyl-[acyl-carrier protein] <=> H+ + NADPH + Acetoacetyl-ACP  (cytosol)
   Genes: NZ_CP016211_1_13304001_13305551 or NZ_CP016211_1_13551650_13550145 or NZ_CP016211_1_3178756_3177104 or NZ_CP016211_1_3427563_3426823 or NZ_CP016211_1_5282130_5280631 or NZ_CP016211_1_8035431_8036960 or NZ_CP016211_1_8438867_8440465 or NZ_CP016211_1_9373393_9375018
   KEGG R04533; MetaNetX MNXR94951

32. Acyl-[acyl-carrier-protein]:malonyl-[acyl-carrier-protein] C-acyltransferase (decarboxylating) (rxn05347_c0), EC 2.3.1.86
   H+ + Malonyl-acyl-carrierprotein- + Acetyl-ACP => CO2 + Acetoacetyl-ACP + ACP  (cytosol)
   Genes: NZ_CP016211_1_13304001_13305551 or NZ_CP016211_1_13551650_13550145 or NZ_CP016211_1_13983376_13982402 or NZ_CP016211_1_3178756_3177104 or NZ_CP016211_1_3443720_3442746 or NZ_CP016211_1_5282130_5280631 or NZ_CP016211_1_5654920_5653655 or NZ_CP016211_1_5961538_5960567 or NZ_CP016211_1_8035431_8036960 or NZ_CP016211_1_8438867_8440465 or NZ_CP016211_1_9373393_9375018
   KEGG R04355; MetaNetX MNXR100912

33. acyl-[acyl-carrier-protein]:NAD+ oxidoreductase (rxn05994_c0), EC 1.3.1.9
   H+ + NADH + trans-2,3-Dehydroacyl-[acyl-carrier protein] => NAD + Acyl-[acyl-carrier protein]  (cytosol)
   KEGG R01403; MetaNetX MNXR106970

34. (3R)-3-Hydroxypalmitoyl-[acyl-carrier protein] hydro-lyase (rxn06698_c0), EC 4.2.1.59, 4.2.1.58, 4.2.1.60, 4.2.1.61
   R-3-hydroxypalmitoyl-acyl-carrierprotein- <=> H2O + 2-Hexadecenoyl-[acyl-carrier protein]  (cytosol)

35. rxn07579 (rxn07579_c0), EC 1.3.1.9
   H+ + NADH + (2E)-Octadecenoyl-[acp] => NAD + Stearoyl-[acyl-carrier protein]  (cytosol)
   KEGG R07765; MetaNetX MNXR111353

36. 3-oxoacyl-[acyl-carrier-protein] synthase (n-C12:1) (rxn07997_c0), EC 2.3.1.179, 2.3.1.41
   H+ + Malonyl-acyl-carrierprotein- + cis-dec-3-enoyl-[acyl-carrier protein] => CO2 + ACP + 3-oxo-cis-dodec-5-enoyl-[acyl-carrier protein]  (cytosol)
   Genes: NZ_CP016211_1_5654920_5653655

37. 3-oxoacyl-[acyl-carrier-protein] reductase (n-C12:1) (rxn07987_c0), EC 1.1.1.100
   H+ + NADPH + 3-oxo-cis-dodec-5-enoyl-[acyl-carrier protein] <=> NADP + (R)-3-hydroxy-cis-dodec-5-enoyl-[acyl-carrier protein]  (cytosol)
   Genes: NZ_CP016211_1_3427563_3426823

38. 3-hydroxyacyl-[acyl-carrier-protein] dehydratase (n-C12:1) (rxn07976_c0), EC 4.2.1.59, 4.2.1.58, 4.2.1.60, 4.2.1.61
   (R)-3-hydroxy-cis-dodec-5-enoyl-[acyl-carrier protein] => H2O + trans-3-cis-5-dodecenoyl-[acyl-carrier protein]  (cytosol)

39. enoyl-[acyl-carrier-protein] reductase (NADH) (n-C12:1) (rxn08386_c0), EC 1.3.1.9
   H+ + NADH + trans-3-cis-5-dodecenoyl-[acyl-carrier protein] <=> NAD + cis-dodec-5-enoyl-[acyl-carrier protein]  (cytosol)

40. 3-oxoacyl-[acyl-carrier-protein] synthase (n-C14:1) (rxn07998_c0), EC 2.3.1.179, 2.3.1.41
   H+ + Malonyl-acyl-carrierprotein- + cis-dodec-5-enoyl-[acyl-carrier protein] => CO2 + ACP + 3-oxo-cis-myristol-7-eoyl-[acyl-carrier protein]  (cytosol)
   Genes: NZ_CP016211_1_5654920_5653655

41. 3-oxoacyl-[acyl-carrier-protein] reductase (n-C14:1) (rxn07989_c0), EC 1.1.1.100
   H+ + NADPH + 3-oxo-cis-myristol-7-eoyl-[acyl-carrier protein] <=> NADP + (R)-3-hydroxy-cis-myristol-7-eoyl-[acyl-carrier protein]  (cytosol)
   Genes: NZ_CP016211_1_3427563_3426823

42. 3-hydroxyacyl-[acyl-carrier-protein] dehydratase (n-C14:1) (rxn07977_c0), EC 4.2.1.59, 4.2.1.58, 4.2.1.60, 4.2.1.61
   (R)-3-hydroxy-cis-myristol-7-eoyl-[acyl-carrier protein] => H2O + trans-3-cis-7-myristoleoyl-[acyl-carrier protein]  (cytosol)

43. enoyl-[acyl-carrier-protein] reductase (NADH) (n-C14:1) (rxn08390_c0), EC 1.3.1.9
   H+ + NADH + trans-3-cis-7-myristoleoyl-[acyl-carrier protein] <=> NAD + Tetradecenoyl-ACP  (cytosol)

44. 3-oxoacyl-[acyl-carrier-protein] synthase (n-C16:1) (rxn08000_c0), EC 2.3.1.179, 2.3.1.41
   H+ + Malonyl-acyl-carrierprotein- + Tetradecenoyl-ACP => CO2 + ACP + 3-oxo-cis-palm-9-eoyl-[acyl-carrier protein]  (cytosol)
   Genes: NZ_CP016211_1_5654920_5653655

45. 3-oxoacyl-[acyl-carrier-protein] reductase (n-C16:1) (rxn07991_c0), EC 1.1.1.100
   H+ + NADPH + 3-oxo-cis-palm-9-eoyl-[acyl-carrier protein] <=> NADP + (R)-3-hydroxy-cis-palm-9-eoyl-[acyl-carrier protein]  (cytosol)
   Genes: NZ_CP016211_1_3427563_3426823

46. 3-hydroxyacyl-[acyl-carrier-protein] dehydratase (n-C16:1) (rxn07978_c0), EC 4.2.1.59, 4.2.1.58, 4.2.1.60, 4.2.1.61
   (R)-3-hydroxy-cis-palm-9-eoyl-[acyl-carrier protein] => H2O + trans-3-cis-9-palmitoleoyl-[acyl-carrier protein]  (cytosol)

47. enoyl-[acyl-carrier-protein] reductase (NADH) (n-C16:1) (rxn08394_c0), EC 1.3.1.9
   H+ + NADH + trans-3-cis-9-palmitoleoyl-[acyl-carrier protein] <=> NAD + Hexadecenoyl-ACP  (cytosol)

48. 3-oxoacyl-[acyl-carrier-protein] synthase (n-C18:1) (rxn08002_c0), EC 2.3.1.179, 2.3.1.41
   H+ + Malonyl-acyl-carrierprotein- + Hexadecenoyl-ACP => CO2 + ACP + 3-oxo-cis-vacc-11-enoyl-[acyl-carrier protein]  (cytosol)
   Genes: NZ_CP016211_1_5654920_5653655

49. 3-oxoacyl-[acyl-carrier-protein] reductase (n-C18:1) (rxn07993_c0), EC 1.1.1.100
   H+ + NADPH + 3-oxo-cis-vacc-11-enoyl-[acyl-carrier protein] <=> NADP + (R)-3-hydroxy-cis-vacc-11-enoyl-[acyl-carrier protein]  (cytosol)
   Genes: NZ_CP016211_1_3427563_3426823

50. 3-hydroxyacyl-[acyl-carrier-protein] dehydratase (n-C18:1) (rxn07980_c0), EC 4.2.1.59, 4.2.1.58, 4.2.1.60, 4.2.1.61
   (R)-3-hydroxy-cis-vacc-11-enoyl-[acyl-carrier protein] => H2O + trans-3-cis-11-vacceoyl-[acyl-carrier protein]  (cytosol)

51. enoyl-[acyl-carrier-protein] reductase (NADH) (n-C18:1) (rxn08398_c0), EC 1.3.1.9
   H+ + NADH + trans-3-cis-11-vacceoyl-[acyl-carrier protein] <=> NAD + Octadecenoyl-ACP  (cytosol)

52. b-ketoacyl synthetase (Iso-C14:0) (rxn13667_c0), EC 2.3.1.179, 2.3.1.41
   12 H+ + 8 NADPH + 4 Malonyl-acyl-carrierprotein- + Iso-C6:0 ACP => 4 CO2 + 4 H2O + 8 NADP + 4 ACP + Iso-C14:0 ACP  (cytosol)
   Genes: NZ_CP016211_1_5654920_5653655

53. b-ketoacyl synthetase (Iso-C15:0) (rxn13668_c0), EC 2.3.1.179, 2.3.1.41
   12 H+ + 8 NADPH + 4 Malonyl-acyl-carrierprotein- + Iso-C7:0 ACP => 4 CO2 + 4 H2O + 8 NADP + 4 ACP + iso-C15:0 ACP  (cytosol)
   Genes: NZ_CP016211_1_5654920_5653655

54. b-ketoacyl synthetase (C15:0) (rxn13669_c0), EC 2.3.1.179, 2.3.1.41
   15 H+ + 10 NADPH + 5 Malonyl-acyl-carrierprotein- + Fatty Acid (n-C5:0 ACP) => 5 CO2 + 5 H2O + 10 NADP + 5 ACP + pentadecanoyl-ACP (n-C15:0ACP)  (cytosol)
   Genes: NZ_CP016211_1_5654920_5653655

55. b-ketoacyl synthetase (Iso-C16:0) (rxn13671_c0), EC 2.3.1.179, 2.3.1.41
   15 H+ + 10 NADPH + 5 Malonyl-acyl-carrierprotein- + Iso-C6:0 ACP => 5 CO2 + 5 H2O + 10 NADP + 5 ACP + Iso-C16:0 ACP  (cytosol)
   Genes: NZ_CP016211_1_5654920_5653655

56. b-ketoacyl synthetase (C17:0) (rxn13673_c0), EC 2.3.1.179, 2.3.1.41
   18 H+ + 12 NADPH + 6 Malonyl-acyl-carrierprotein- + Fatty Acid (n-C5:0 ACP) => 6 CO2 + 6 H2O + 12 NADP + 6 ACP + heptadecanoyl-ACP (n-C17:0ACP)  (cytosol)
   Genes: NZ_CP016211_1_5654920_5653655